Organism: Aequoribacter fuscus. Proteins placed by automatic annotation (unreviewed entries).

Member: 6-carboxytetrahydropterin synthase (EC 4.1.2.50). Genes: IMCC3088_2023 (F3KYK3), IMCC3088_1976 (F3KYM3)
  7,8-dihydroneopterin 3'-triphosphate + H2O = 6-carboxy-5,6,7,8-tetrahydropterin + triphosphate + acetaldehyde + 2 H(+) [RHEA:27966]
Member: 7-carboxy-7-deazaguanine synthase (EC 4.3.99.3). Genes: queE (IMCC3088_1587, F3KYJ2)
  6-carboxy-5,6,7,8-tetrahydropterin + H(+) = 7-carboxy-7-carbaguanine + NH4(+) [RHEA:27974]
Member: 7-cyano-7-deazaguanine synthase (EC 6.3.4.20). Genes: queC (IMCC3088_1588, F3KYJ3)
  7-carboxy-7-carbaguanine + NH4(+) + 2 ATP = 7-cyano-7-carbaguanine + 2 AMP + 2 diphosphate + 2 H(+) [RHEA:27982]

Pathway: 7-cyano-7-deazaguanine biosynthesis (purine metabolism) in Aequoribacter fuscus.
